A KEGG organism pathway
Organism: Trematomus bernacchii (emerald rockcod) (Eukaryotes > Animals > Fishes > other Teleostei)
The steps and any description are KEGG's general ones. This genome's genes are matched to them by orthology.

Reactions
Thiamin monophosphate => Thiamine. Thiamin monophosphate + H2O <=> Thiamine + Orthophosphate (R02135, EC 3.1.3.1, 3.1.3.2). Catalysed by alkaline phosphatase: alp3 (117475926), alpl (117489304), 117495894, alpi.1 (117495898); low molecular weight phosphotyrosine protein phosphatase: acp1 (117493042).
Thiamine => Thiamin diphosphate. ATP + Thiamine <=> AMP + Thiamin diphosphate (R00619, EC 2.7.6.2). Catalysed by thiamine pyrophosphokinase: tpk1 (117484146).
Thiamin diphosphate => Thiamin monophosphate. Thiamin diphosphate + H2O <=> Thiamin monophosphate + Orthophosphate (R00615, EC 3.6.1.15). Catalysed by nucleoside-triphosphatase: ntpcr (117499438).
Thiamin triphosphate => Thiamin diphosphate. Thiamin triphosphate + H2O <=> Thiamin diphosphate + Orthophosphate (R00618, EC 3.6.1.28). Catalysed by thiamine-triphosphatase: thtpa (117484108).
Thiamin diphosphate => Thiamin triphosphate. Thiamin diphosphate + ADP <=> Thiamin triphosphate + AMP (R11319, EC 2.7.4.3). Catalysed by adenylate kinase: ak1 (117476424), ak2 (117478120), ak8 (117485204), 117486061, ak7b (117486332), ak4 (117495714), ak5 (117500320).
[Enzyme]-cysteine + L-Cysteine => [Enzyme]-S-sulfanylcysteine. [Enzyme]-cysteine + L-Cysteine <=> [Enzyme]-S-sulfanylcysteine + L-Alanine (R07460, EC 2.8.1.7). Catalysed by cysteine desulfurase: nfs1 (117489529).

This pathway is Thiamine metabolism - Trematomus bernacchii (emerald rockcod).
KEGG pathway tben00730
Class: Metabolism > Metabolism of cofactors and vitamins
